Organism: Selaginella moellendorffii
Source: MapMan bin assignment (PLAZA 5.0)

Genes assigned to this bin (2):
- SMO137G0259
- SMO143G0154

MapMan bin: Vesicle trafficking > post-Golgi trafficking > target membrane fusion > membrane fusion complexes > non-SNARE-type phytolongin
Identifier: 22.3.5.1.6
Parent bin: Vesicle trafficking > post-Golgi trafficking > target membrane fusion > membrane fusion complexes
